Organism: Tarenaya hassleriana
Source: PlantRegMap
Method: promoter motif matches that lie in conserved elements or pass the FunTFBS conservation filter

Targets with a functional binding site (FunTFBS) (33):
LOC104799606, LOC104800813, LOC104801699, LOC104803907, LOC104804142, LOC104804635, LOC104804636, LOC104805297, LOC104805501, LOC104806662, LOC104806943, LOC104807344, LOC104808113, LOC104808547, LOC104810124, LOC104811798, LOC104811858, LOC104812683, LOC104814224, LOC104814716, LOC104817033, LOC104817034, LOC104817483, LOC104819574, LOC104819582,
LOC104820532, LOC104823415, LOC104824425, LOC104824796, LOC104826065, LOC104826606, LOC104826717, TRNAT-UGU

Targets with a motif in a conserved element (80):
LOC104798420, LOC104799105, LOC104799116, LOC104799596, LOC104801795, LOC104802466, LOC104803229, LOC104803505, LOC104803511, LOC104803911, LOC104803929, LOC104804019, LOC104804499, LOC104804543, LOC104805072, LOC104805700, LOC104805892, LOC104806496, LOC104806520, LOC104806576, LOC104806701, LOC104806718, LOC104807839, LOC104808844, LOC104809307,
LOC104809312, LOC104810297, LOC104810401, LOC104810903, LOC104811010, LOC104811020, LOC104811165, LOC104811829, LOC104812650, LOC104812658, LOC104812885, LOC104813775, LOC104814318, LOC104814505, LOC104814561, LOC104815683, LOC104815684, LOC104816082, LOC104816658, LOC104816876, LOC104817616, LOC104817652, LOC104817911, LOC104818040, LOC104818046,
LOC104818903, LOC104819280, LOC104819380, LOC104819530, LOC104820319, LOC104820622, LOC104821715, LOC104821718, LOC104821818, LOC104821855, LOC104821946, LOC104822076, LOC104822078, LOC104822080, LOC104822688, LOC104822858, LOC104822910, LOC104823513, LOC104823777, LOC104823833, LOC104824040, LOC104824135, LOC104824312, LOC104824646, LOC104824998,
LOC104826247, LOC104826889, LOC104826998, LOC104827626, TRNAP-AGG

Regulon: LOC104816560 targets
Product: transcription factor DIVARICATA-like
